Pyruvate metabolism - Phoxinus phoxinus (Eurasian minnow)
KEGG pathway pphx00620
Organism: Phoxinus phoxinus (Eurasian minnow)
Genes are placed on KEGG's reference pathway by orthology. The organism may not use every step.
Only part of this genome's gene assignments is listed here.
Class: Metabolism > Carbohydrate metabolism

## Reactions
Enzyme N6-(dihydrolipoyl)lysine <=> Enzyme N6-(lipoyl)lysine. Enzyme N6-(dihydrolipoyl)lysine + NAD+ <=> Enzyme N6-(lipoyl)lysine + NADH + H+ (R07618, EC 1.8.1.4). Catalysed by dihydrolipoyl dehydrogenase: dld (306993904).
Oxaloacetate <=> (S)-Malate. (S)-Malate + NAD+ <=> Oxaloacetate + NADH + H+ (R00342, EC 1.1.1.37). Catalysed by malate dehydrogenase: mdh2 (306991658).
Phosphoenolpyruvate => Pyruvate. ATP + Pyruvate <=> ADP + Phosphoenolpyruvate (R00200, EC 2.7.1.40). Catalysed by pyruvate kinase: pkmb (306993462), pkma (307003432), pklr (307005510).
Acetate <=> Acetyl adenylate. ATP + Acetate <=> Diphosphate + Acetyl adenylate (R00316, EC 6.2.1.1). Catalysed by acetyl-CoA synthetase: acss2 (306985812), acss2l (306998636), acss1 (307009194).
Acetyl adenylate <=> Acetyl-CoA. Acetyl adenylate + CoA <=> AMP + Acetyl-CoA (R00236, EC 6.2.1.1). Catalysed by acetyl-CoA synthetase: acss2, acss2l, acss1.
Pyruvate => Oxaloacetate. ATP + Pyruvate + HCO3- <=> ADP + Orthophosphate + Oxaloacetate (R00344, EC 6.4.1.1). Catalysed by pyruvate carboxylase: pcxa (306985119), pcxb (306985841).
Acetyl-CoA => Malonyl-CoA. ATP + Acetyl-CoA + HCO3- <=> ADP + Orthophosphate + Malonyl-CoA (R00742, EC 6.4.1.2). Catalysed by acetyl-CoA carboxylase / biotin carboxylase 2: acacb (306994997).
Phosphoenolpyruvate => Pyruvate. Nucleoside triphosphate + Pyruvate <=> NDP + Phosphoenolpyruvate (R02320, EC 2.7.1.40). Catalysed by pyruvate kinase: pkmb, pkma, pklr.
(S)-Malate <=> Fumarate. (S)-Malate <=> Fumarate + H2O (R01082, EC 4.2.1.2). Catalysed by fumarate hydratase, class II: fh (306989381).
Ethanol <=> Acetaldehyde. Ethanol + NADP+ <=> Acetaldehyde + NADPH + H+ (R00746, EC 1.1.1.2). Catalysed by alcohol dehydrogenase (NADP+): akr1a1a (306995251), akr1a1b (307007336).
Acetaldehyde <=> Acetate. Acetaldehyde + NAD+ + H2O <=> Acetate + NADH + H+ (R00710, EC 1.2.1.3). Catalysed by aldehyde dehydrogenase family 9 member A1: aldh9a1b (306998269), aldh9a1a.1 (307011918).
(R)-Lactaldehyde <=> Methylglyoxal. (R)-Lactaldehyde + NAD+ <=> Methylglyoxal + NADH + H+ (R02527, EC 1.1.1.79). Catalysed by glyoxylate/hydroxypyruvate reductase: grhprb (307000046), grhpra (307008264).
